Organism: Colletotrichum tanaceti. Proteins placed by automatic annotation (unreviewed entries).

Member: very-long-chain (3R)-3-hydroxyacyl-CoA dehydratase (EC 4.2.1.134). Genes: PAS2 (CTA1_7207, A0A4U6XL86)
  a very-long-chain (3R)-3-hydroxyacyl-CoA = a very-long-chain (2E)-enoyl-CoA + H2O [RHEA:45812]
Member: very-long-chain 3-oxoacyl-CoA reductase (EC 1.1.1.330). Genes: CTA1_11947 (A0A4U6XKX5)
  a very-long-chain (3R)-3-hydroxyacyl-CoA + NADP(+) = a very-long-chain 3-oxoacyl-CoA + NADPH + H(+) [RHEA:48680]

Pathway: fatty acid biosynthesis (lipid metabolism) in Colletotrichum tanaceti.
